Propanoate degradation in Actinorugispora endophytica

Class: Organic acid metabolism. Proteins placed by automatic annotation (unreviewed entries).

Member: aconitate hydratase (EC 4.2.1.3). Genes: EV190_11538 (A0A4R6UQQ0)
  citrate = D-threo-isocitrate [RHEA:10336]
Member: 3-isopropylmalate dehydratase (EC 4.2.1.33). Genes: leuC (EV190_103100, A0A4R6V4B3)
  (2R,3S)-3-isopropylmalate = (2S)-2-isopropylmalate [RHEA:32287]
